Pathway: Phenylalanine metabolism - Anaerocolumna chitinilytica
KEGG pathway acht00360
Organism: Anaerocolumna chitinilytica (Prokaryotes > Bacteria > Clostridia > Anaerocolumna)
The steps and any description are KEGG's general ones. This genome's genes are matched to them by orthology.
Class: Metabolism > Amino acid metabolism

[Reactions]
- Phenylpyruvate <=> L-Phenylalanine. L-Phenylalanine + 2-Oxoglutarate <=> Phenylpyruvate + L-Glutamate (R00694, EC 2.6.1.1, 2.6.1.9). Catalysed by histidinol-phosphate aminotransferase: hisC (bsdcttw_06830); aspartate aminotransferase: bsdcttw_06820.
- Phenethylamine <=> Phenylacetaldehyde. Phenethylamine + Oxygen + H2O <=> Phenylacetaldehyde + Ammonia + Hydrogen peroxide (R02613, EC 1.4.3.4). Catalysed by monoamine oxidase: bsdcttw_25540.
